A KEGG organism pathway
Organism: Emergencia timonensis (Prokaryotes > Bacteria > Clostridia > Emergencia)
Derived from the reference map by orthology, which does not show that the pathway is active here.

## Genes
  fabG_4 (CE91St48_18230): 3-ketoacyl-ACP reductase [K22605; EC 1.1.1.392]

This pathway is Secondary bile acid biosynthesis - Emergencia timonensis.
KEGG pathway etm00121
Class: Metabolism > Lipid metabolism
